Organism: Microbacterium foliorum. Proteins placed by automatic annotation (unreviewed entries).

Other members. Genes: efp (RN50_02750, A0A0F0K9R1)

Pathway: polypeptide chain elongation (protein biosynthesis) in Microbacterium foliorum.
